Pathway: Protein export - Bifidobacterium catenulatum subsp. kashiwanohense JCM 15439 = DSM 21854
KEGG pathway bks03060
Organism: Bifidobacterium catenulatum subsp. kashiwanohense JCM 15439 = DSM 21854 (Prokaryotes > Bacteria > Actinomycetota > Bifidobacterium)
Projected from a reference pathway through KEGG orthologs, so not all of it need apply to this organism.
Class: Genetic Information Processing > Folding, sorting and degradation

## Genes
BBKW_0370: preprotein translocase subunit SecY [K03076]
BBKW_0264: preprotein translocase subunit SecE [K03073]
BBKW_1022: preprotein translocase subunit SecG [K03075]
BBKW_1097: conserved hypothetical protein [K03210]
BBKW_1943: conserved hypothetical protein [K03217]
BBKW_1331: preprotein translocase subunit SecA [K03070; EC 7.4.2.8]
BBKW_0225: signal recognition particle protein [K03106; EC 3.6.5.4]
BBKW_0127: signal recognition particle-docking protein [K03110]
BBKW_0252: putative signal peptidase [K03100; EC 3.4.21.89]
BBKW_1442: putative lipoprotein signal peptidase [K03101; EC 3.4.23.36]
